Protein lipoylation via endogenous pathway in Salipiger abyssi

Class: Protein modification. Proteins placed by automatic annotation (unreviewed entries).

Sub-pathway: protein N(6)-(lipoyl)lysine from octanoyl-[acyl-carrier-protein]
Step 1 of 2: lipoyl(octanoyl) transferase (EC 2.3.1.181). Genes: lipB (Ga0080574_TMP1264, A0A1P8UQJ3)
  octanoyl-[ACP] + L-lysyl-[protein] = N(6)-octanoyl-L-lysyl-[protein] + holo-[ACP] + H(+) [RHEA:17665]
Step 2 of 2: lipoyl synthase (EC 2.8.1.8). Genes: lipA (Ga0080574_TMP4499, A0A1P8UZL7)
  [[Fe-S] cluster scaffold protein carrying a second [4Fe-4S](2+) cluster] + N(6)-octanoyl-L-lysyl-[protein] + 2 oxidized [2Fe-2S]-[ferredoxin] + 2 S-adenosyl-L-methionine + 4 H(+) = [[Fe-S] cluster scaffold protein] + N(6)-[(R)-dihydrolipoyl]-L-lysyl-[protein] + 4 Fe(3+) + 2 hydrogen sulfide + 2 5'-deoxyadenosine + 2 L-methionine + 2 reduced [2Fe-2S]-[ferredoxin] [RHEA:16585]
